L-phenylalanine biosynthesis in Spirodela intermedia

Class: Amino-acid biosynthesis. Proteins placed by automatic annotation (unreviewed entries).

Sub-pathway: L-phenylalanine from L-arogenate
Step 1 of 1: arogenate dehydratase (EC 4.2.1.91). Genes: SI7747_05007151 (A0A7I8KI45), SI8410_08010886 (A0A7I8KSY2), SI8410_12016957 (A0A7I8L8B7)
  L-arogenate + H(+) = L-phenylalanine + CO2 + H2O [RHEA:12536]

Sub-pathway: phenylpyruvate from prephenate
Step 1 of 1: prephenate dehydratase (EC 4.2.1.51); arogenate dehydratase (EC 4.2.1.91). Genes: SI7747_04004620 (A0A7I8IK87)
  prephenate + H(+) = 3-phenylpyruvate + CO2 + H2O [RHEA:21648]
  L-arogenate + H(+) = L-phenylalanine + CO2 + H2O [RHEA:12536]

Not placed at a step:
Other members. Genes: SI8410_02003075 (A0A7I8K676)
